A KEGG organism pathway
Organism: Harpia harpyja (harpy eagle) (Eukaryotes > Animals > Birds > Accipitriformes)
Projected from a reference pathway through KEGG orthologs, so not all of it need apply to this organism.
Only part of this genome's gene assignments is listed here.

[Reactions]
- 3-Methyl-2-oxobutanoic acid => L-Valine. L-Valine + 2-Oxoglutarate <=> 3-Methyl-2-oxobutanoic acid + L-Glutamate (R01214, EC 2.6.1.42). Catalysed by branched-chain amino acid aminotransferase: BCAT1 (128142753).
- (S)-3-Methyl-2-oxopentanoic acid => L-Isoleucine. L-Isoleucine + 2-Oxoglutarate <=> (S)-3-Methyl-2-oxopentanoic acid + L-Glutamate (R02199, EC 2.6.1.42). Catalysed by branched-chain amino acid aminotransferase: BCAT1.
- L-Threonine => 2-Oxobutanoate. L-Threonine <=> 2-Oxobutanoate + Ammonia (R00996, EC 4.3.1.19). Catalysed by threonine dehydratase: 128146927; L-serine/L-threonine ammonia-lyase: SDSL (128146549).
- L-Leucine <=> 4-Methyl-2-oxopentanoate. L-Leucine + 2-Oxoglutarate <=> 4-Methyl-2-oxopentanoate + L-Glutamate (R01090, EC 2.6.1.42). Catalysed by branched-chain amino acid aminotransferase: BCAT1.

Name of this pathway: Valine, leucine and isoleucine biosynthesis - Harpia harpyja (harpy eagle)
KEGG pathway hhar00290
Class: Metabolism > Amino acid metabolism
